1071947.4 (emmamglass/ProbioticsAndWomensHealth): Glucosinolate biosynthesis
Organism: Pasteurella oralis
6 reactions and 1 gene.
The model file names no subsystems; reactions are grouped by the subsystem or pathway that their identifiers have in BiGG, VMH, KEGG or MetaCyc, so a group may be only a fragment of its pathway.
The model names genes by KEGG entries, such as pmp:Pmu_13830. These are probably homologs, not this organism's own genes.

1. 2-(2'-methylthio)ethylmalate hydroxymutase, EC 5.4.4.-
   2-(2'-Methylthio)ethylmalate <-> 3-(2'-Methylthio)ethylmalate  (cytosol)
   Genes: pmp:Pmu_13830

2. 2-(3'-methylthio)heptylmalate hydroxymutase, EC 5.4.4.-
   2-(7'-Methylthio)heptylmalate <-> 3-(7'-Methylthio)heptylmalate  (cytosol)
   Genes: pmp:Pmu_13830

3. 2-(3'-methylthio)butylmalate hydroxymutase, EC 5.4.4.-
   2-(4'-Methylthio)butylmalate <-> 3-(4'-Methylthio)butylmalate  (cytosol)
   Genes: pmp:Pmu_13830

4. 2-(3'-methylthio)pentylmalate hydroxymutase, EC 5.4.4.-
   2-(5'-Methylthio)pentylmalate <-> 3-(5'-Methylthio)pentylmalate  (cytosol)
   Genes: pmp:Pmu_13830

5. 2-(3'-methylthio)hexylmalate hydroxymutase, EC 5.4.4.-
   2-(6'-Methylthio)hexylmalate <-> 3-(6'-Methylthio)hexylmalate  (cytosol)
   Genes: pmp:Pmu_13830

6. 2-(3'-methylthio)propylmalate hydroxymutase, EC 5.4.4.-
   2-(3'-Methylthio)propylmalate <-> 3-(3'-Methylthio)propylmalate  (cytosol)
   Genes: pmp:Pmu_13830